EMBL GEMs Mycobacterium tusciae DSM 44153: Tyrosine, Tryptophan, and Phenylalanine Metabolism
Organism: Mycobacterium tusciae DSM 44153
19 reactions and 21 genes.
The model file names no subsystems; reactions are grouped by the subsystem or pathway that their identifiers have in BiGG, VMH, KEGG or MetaCyc, so a group may be only a fragment of its pathway.

1. 3-deoxy-D-arabino-heptulosonate 7-phosphate synthetase (DDPA), EC 2.5.1.54
   D-Erythrose 4-phosphate + H2O + Phosphoenolpyruvate -> 2-Dehydro-3-deoxy-D-arabino-heptonate 7-phosphate + Phosphate  (cytosol)
   Genes: WP_083125464.1

2. 3-dehydroquinate synthase (DHQS), EC 4.2.3.4
   2-Dehydro-3-deoxy-D-arabino-heptonate 7-phosphate -> 3-Dehydroquinate + Phosphate  (cytosol)
   Genes: WP_083123497.1

3. 3-dehydroquinate dehydratase, irreversible (DHQTi), EC 4.2.1.10
   3-Dehydroquinate -> 3-Dehydroshikimate + H2O  (cytosol)
   Genes: WP_083123495.1

4. Shikimate dehydrogenase (SHK3Dr), EC 1.1.1.282
   3-Dehydroshikimate + H+ + NADPH <-> NADP+ + Shikimate  (cytosol)
   Genes: WP_083123491.1 or WP_083123506.1 or WP_083126622.1

5. Shikimate kinase (SHKK), EC 2.7.1.71
   ATP + Shikimate -> ADP + H+ + Shikimate 5-phosphate  (cytosol)
   Genes: WP_083123498.1

6. 3-phosphoshikimate 1-carboxyvinyltransferase (PSCVT), EC 2.5.1.19
   Phosphoenolpyruvate + Shikimate 5-phosphate <-> 5-O-(1-Carboxyvinyl)-3-phosphoshikimate + Phosphate  (cytosol)
   Genes: WP_083125032.1

7. Chorismate synthase (CHORS), EC 4.2.3.5
   5-O-(1-Carboxyvinyl)-3-phosphoshikimate -> Chorismate + Phosphate  (cytosol)
   Genes: WP_083123499.1

8. Anthranilate synthase (ANS), EC 4.1.3.27
   Chorismate + L-Glutamine -> Anthranilate + L-Glutamate + H+ + Pyruvate  (cytosol)
   Genes: WP_083123322.1 or WP_083127517.1

9. Anthranilate phosphoribosyltransferase (ANPRT), EC 2.4.2.18
   Anthranilate + 5-Phospho-alpha-D-ribose 1-diphosphate -> Diphosphate + N-(5-Phospho-D-ribosyl)anthranilate  (cytosol)

10. Phosphoribosylanthranilate isomerase (irreversible) (PRAIi), EC 5.3.1.24
   N-(5-Phospho-D-ribosyl)anthranilate -> 1-(2-Carboxyphenylamino)-1-deoxy-D-ribulose 5-phosphate  (cytosol)
   Genes: WP_083123328.1

11. Indole-3-glycerol-phosphate synthase (IGPS), EC 4.1.1.48
   1-(2-Carboxyphenylamino)-1-deoxy-D-ribulose 5-phosphate + H+ -> C'-(3-Indolyl)-glycerol 3-phosphate + CO2 + H2O  (cytosol)
   Genes: WP_083123320.1

12. Tryptophan synthase (indoleglycerol phosphate) (TRPS1), EC 4.2.1.20
   C'-(3-Indolyl)-glycerol 3-phosphate + L-Serine -> Glyceraldehyde 3-phosphate + H2O + L-Tryptophan  (cytosol)
   Genes: WP_083123318.1 and WP_083123319.1

13. Tryptophan synthase (indoleglycerol phosphate) (TRPS3), EC 4.2.1.20
   C'-(3-Indolyl)-glycerol 3-phosphate -> Glyceraldehyde 3-phosphate + Indole  (cytosol)
   Genes: WP_083123318.1 and WP_083123319.1

14. Tryptophan synthase (indole) (TRPS2), EC 4.2.1.20
   Indole + L-Serine -> H2O + L-Tryptophan  (cytosol)
   Genes: WP_083123318.1 and WP_083123319.1

15. Phenylalanine transaminase (PHETA1), EC 2.6.1.9
   2-Oxoglutarate + L-Phenylalanine <-> L-Glutamate + Phenylpyruvate  (cytosol)
   Genes: WP_083123931.1 or WP_083126006.1 or WP_083126389.1

16. Tyrosine transaminase (TYRTA), EC 2.6.1.1, 2.6.1.5, 2.6.1.57
   2-Oxoglutarate + L-Tyrosine <-> 3-(4-Hydroxyphenyl)pyruvate + L-Glutamate  (cytosol)
   Genes: WP_083123931.1 or WP_083126006.1 or WP_083126389.1

17. Chorismate mutase (CHORM), EC 5.4.99.5
   Chorismate -> Prephenate  (cytosol)
   Genes: WP_083126571.1

18. Prephenate dehydrogenase (PPND), EC 1.3.1.12
   NAD+ + Prephenate -> 3-(4-Hydroxyphenyl)pyruvate + CO2 + NADH  (cytosol)
   Genes: WP_083126363.1

19. Prephenate dehydratase (PPNDH), EC 4.2.1.91
   H+ + Prephenate -> CO2 + H2O + Phenylpyruvate  (cytosol)
   Genes: WP_083127755.1

Genes: WP_083123322.1, WP_083127517.1, WP_083126571.1, WP_083123499.1, WP_083125464.1, WP_083123497.1, WP_083123495.1, WP_083123320.1, WP_083123931.1, WP_083126006.1, WP_083126389.1, WP_083126363.1, WP_083127755.1, WP_083123328.1, WP_083125032.1, WP_083123491.1, WP_083123506.1, WP_083126622.1, WP_083123498.1, WP_083123318.1, WP_083123319.1